Organism: Chenopodium quinoa
Source: MapMan bin assignment (MapMan store resource 546)

Genes assigned to this bin (2):
- aur62016006-ra
- aur62021213-ra

MapMan bin: Cytoskeleton organisation > microtubular network > microtubule Tubulin heterodimer formation > Augmin gamma-Tubulin Ring Complex recruiting complex > accessory component EDE1
Identifier: 20.1.2.2.9
Parent bin: Cytoskeleton organisation > microtubular network > microtubule Tubulin heterodimer formation > Augmin gamma-Tubulin Ring Complex recruiting complex
